Organism: Paraburkholderia xenovorans LB400, genome GCF_000013645.1 (Betaproteobacteria); 2 of 3 orthologous groups of one pathway present.

- LipA, Lipoate synthase (COG0320; EC 2.8.1.8): BXE_RS01245 (WP_011486629.1, 334 aa), BXE_RS35275 (WP_011492905.1, 329 aa)
  [[Fe-S] cluster scaffold protein carrying a second [4Fe-4S](2+) cluster] + N(6)-octanoyl-L-lysyl-[protein] + 2 oxidized [2Fe-2S]-[ferredoxin] + 2 S-adenosyl-L-methionine + 4 H(+) = [[Fe-S] cluster scaffold protein] + N(6)-[(R)-dihydrolipoyl]-L-lysyl-[protein] + 4 Fe(3+) + 2 hydrogen sulfide + 2 5'-deoxyadenosine + 2 L-methionine + 2 reduced [2Fe-2S]-[ferredoxin]
- LipB, Lipoate-protein ligase B (COG0321; EC 2.3.1.181): BXE_RS01240 (WP_011486628.1, 241 aa)
  octanoyl-[ACP] + L-lysyl-[protein] = N(6)-octanoyl-L-lysyl-[protein] + holo-[ACP] + H(+)
Not found in this genome: LplA (COG0095)

Pathway or system: Lipoate biosynthesis.
